MapMan bin: Protein biosynthesis > ribosome biogenesis > rRNA biosynthesis > rRNA processing factor (APUM23)
Species: Glycine max
Database: MapMan bin assignment (MapMan store resource 533)
Identifier: 17.1.1.3
Parent bin: Protein biosynthesis > ribosome biogenesis > rRNA biosynthesis

Genes assigned to this bin (1):
- LOC100797960 (pumilio homolog 23)
